Clusters of the STRING functional association network
Organism: Flavonifractor plautii

tRNA threonylcarbamoyladenosine modification, and Uracil DNA N-glycosylase activity: ANU41122.1, ANU41123.1, tsaD, ANU41645.1, ANU42086.1
Mixed, incl. ABC transporter substrate binding protein, and One-carbon metabolic process: ANU40573.1, ANU40574.1, ANU42933.1, ANU42934.2, ANU40577.1, mltG, ANU40579.1, ANU42935.1, ANU40581.1, ANU40582.1, ANU40583.1, ANU40584.1, ANU41362.1, ANU42061.1, ANU42062.1, ANU42063.1
Mixed, incl. One-carbon metabolic process, and DJ-1/PfpI: ANU42933.1, ANU42934.2, ANU40577.1, mltG, ANU40579.1, ANU42935.1, ANU40581.1, ANU41362.1
ABC transporter substrate binding protein, and ABC transporter, permease: ANU40582.1, ANU40583.1, ANU40584.1, ANU42061.1, ANU42062.1, ANU42063.1
Mixed, incl. Proton-transporting two-sector ATPase complex, and Nitrogen fixation: ANU39769.1, ANU39770.1, ANU39771.2, ANU39772.1, ANU39773.1, ANU39774.1, ANU39775.1, atpF, atpA, atpB, ANU39779.1, ANU40771.1, ANU40772.1, ANU40773.1, ANU40774.1, ANU40909.1, ANU40910.1, ANU40911.1, ANU40912.1, ANU40913.1, ANU40914.1, ANU40915.1, ANU40916.1, ANU40917.1, ANU42071.1, ANU42073.1, ANU42074.1, ANU42075.1, ANU42076.1, ANU42077.1, ANU42078.1, ANU42079.1, ANU42080.1, atpA-3, atpB-3, atpD-2, ANU42112.1, ANU42113.1, ANU42114.1, ANU42132.1, ANU42161.1, ANU42162.1, ANU42163.1, ANU42164.1, ANU42165.1, ANU42169.1, ANU42170.1, ANU42672.1, ANU42782.1
Proton-transporting two-sector ATPase complex, and Dimeric alpha-beta barrel: ANU39769.1, ANU39770.1, ANU39771.2, ANU39772.1, ANU39773.1, ANU39774.1, ANU39775.1, atpF, atpA, atpB, ANU39779.1, ANU40909.1, ANU40910.1, ANU40911.1, ANU40912.1, ANU40913.1, ANU40914.1, ANU40915.1, ANU40916.1, ANU40917.1, ANU42071.1, ANU42073.1, ANU42074.1, ANU42075.1, ANU42076.1, ANU42077.1, ANU42078.1, ANU42079.1, ANU42080.1, atpA-3, atpB-3, atpD-2
ATPase-coupled ion transmembrane transporter activity: ANU39772.1, ANU39773.1, ANU39774.1, ANU39775.1, atpF, atpA, atpB, ANU39779.1, ANU40909.1, ANU40910.1, ANU40911.1, ANU40912.1, ANU40913.1, ANU40914.1, ANU40915.1, ANU40916.1, ANU42076.1, ANU42077.1, ANU42078.1, ANU42079.1, ANU42080.1, atpA-3, atpB-3, atpD-2
ATPase-coupled ion transmembrane transporter activity: ANU39772.1, ANU39773.1, ANU39774.1, ANU39775.1, atpF, atpA, atpB, ANU39779.1, ANU42076.1, ANU42077.1, ANU42078.1, ANU42079.1, ANU42080.1, atpA-3, atpB-3, atpD-2
Proton-transporting V-type ATPase complex, and ATP synthase alpha/beta family, nucleotide-binding domain: ANU42076.1, ANU42077.1, ANU42078.1, ANU42079.1, atpA-3, atpB-3, atpD-2
Proton-transporting V-type ATPase, V0 domain, and ATPase, V1 complex, subunit F: ANU39772.1, ANU39773.1, ANU39774.1, ANU39775.1, atpF
Proton-transporting V-type ATPase, V0 domain, and ATP synthase (F/14-kDa) subunit: ANU40912.1, ANU40913.1, ANU40914.1, ANU40915.1, ANU40916.1
Mixed, incl. Nitrogen fixation, and Nitrogenase complex: ANU40771.1, ANU40772.1, ANU40773.1, ANU40774.1, ANU42132.1, ANU42161.1, ANU42162.1, ANU42163.1, ANU42164.1, ANU42165.1, ANU42169.1, ANU42170.1, ANU42782.1
Oxidoreductase activity, acting on iron-sulfur proteins as donors, and MoaA/NifB/PqqE, iron-sulphur binding, conserved site: ANU40771.1, ANU40772.1, ANU40773.1, ANU40774.1, ANU42132.1
Nitrogen fixation, and Purine nucleobase transport: ANU42161.1, ANU42162.1, ANU42163.1, ANU42164.1, ANU42782.1
Mixed, incl. Peptidase M42, and Asparagine metabolic process: aspA, ANU39784.1, ANU39785.1, ANU39786.1, ANU39787.1, ANU39790.1, ANU39791.1, ANU39792.1, ANU39793.1, ANU39795.1, ANU39796.1, ANU40040.1, ANU40041.1, ANU40042.1, ANU40048.1, asnA, ANU40050.1, azoR, ANU40499.1, ANU40718.1, ANU41276.1, ANU41277.1, ligA, ANU41279.1, ANU41281.1, ANU41282.1, ANU41283.1, ANU42962.1, ANU41568.1
Mixed, incl. Asparagine metabolic process, and Helix-turn-helix domain, rpiR family: aspA, ANU39784.1, ANU39785.1, ANU39786.1, ANU39787.1, ANU39790.1, ANU39791.1, ANU39792.1, ANU39793.1, ANU39795.1, ANU39796.1, ANU40040.1, ANU40041.1, ANU40042.1, ANU40048.1, asnA, ANU40050.1, azoR, ANU40499.1, ANU40718.1, ANU41568.1
Mixed, incl. Asparagine metabolic process, and Asp/Glu racemase: aspA, ANU39784.1, ANU39785.1, ANU39786.1, ANU39787.1, ANU39790.1, ANU39791.1, ANU39792.1, ANU39793.1, ANU39795.1, ANU39796.1, asnA, azoR, ANU40499.1, ANU41568.1
Mixed, incl. Asp/Glu racemase, and Queuosine metabolic process: ANU39790.1, ANU39791.1, ANU39792.1, ANU39793.1, ANU39795.1, ANU39796.1
Asparagine metabolic process, and Fumarase C, C-terminal: aspA, asnA, azoR, ANU40499.1, ANU41568.1
Mixed, incl. Helix-turn-helix domain, rpiR family, and Peptidase family C69: ANU40040.1, ANU40041.1, ANU40042.1, ANU40048.1, ANU40050.1, ANU40718.1
Mixed, incl. Peptidase M42, and Protein O-linked glycosylation: ANU41276.1, ANU41277.1, ligA, ANU41279.1, ANU41281.1, ANU41282.1, ANU41283.1, ANU42962.1
S-layer homology domain, and Acyl-CoA N-acyltransferase: ANU39547.1, ANU39561.1, ANU39636.2, ANU39680.2, ANU39686.1, ANU39752.1, ANU39768.1, ANU39821.1, ANU39847.1, ANU42898.1, ANU40067.1, ANU42912.1, ANU40159.1, ANU40160.1, ANU42913.2, ANU40162.1, ANU40165.1, ANU40274.1, ANU40336.1, ANU40341.2, ANU40344.1, ANU40346.1, ANU40401.1, ANU40465.1, ANU40485.2, ANU40600.1, ANU40639.1, ANU40650.1, ANU41031.2, ANU41052.1, ANU41053.1, ANU41099.1, ANU41125.1, ANU42970.1, ANU42972.1, ANU41464.1, ANU41465.1, ANU42980.1, ANU41612.1, ANU41614.1, ANU41615.2, ANU41921.1, ANU41990.1, ANU42027.2, ANU42109.2, ANU42110.1, ANU42111.1, A4U99_14200, ANU42252.2, ANU42338.1, ANU42349.1, A4U99_16395, ANU43032.1, ANU42676.1, ANU43033.1, ANU42745.1, ANU42746.1, ANU42768.1, ARE59829.1, ARE59888.1
S-layer homology domain, and YibE/F-like: ANU39547.1, ANU39561.1, ANU39636.2, ANU39680.2, ANU39686.1, ANU39752.1, ANU39768.1, ANU39821.1, ANU39847.1, ANU42898.1, ANU40067.1, ANU42912.1, ANU40162.1, ANU40165.1, ANU40274.1, ANU40336.1, ANU40341.2, ANU40344.1, ANU40346.1, ANU40401.1, ANU40465.1, ANU40485.2, ANU40639.1, ANU40650.1, ANU41031.2, ANU41052.1, ANU41053.1, ANU41099.1, ANU41125.1, ANU42970.1, ANU42980.1, ANU41612.1, ANU41614.1, ANU41615.2, ANU41921.1, ANU42027.2, ANU42109.2, ANU42110.1, ANU42111.1, A4U99_14200, ANU42252.2, ANU42338.1, ANU42349.1, A4U99_16395, ANU43032.1, ANU42676.1, ANU43033.1, ANU42745.1, ANU42768.1, ARE59829.1, ARE59888.1
S-layer homology domain: ANU39547.1, ANU39561.1, ANU39636.2, ANU39680.2, ANU39752.1, ANU39768.1, ANU39821.1, ANU39847.1, ANU42898.1, ANU40067.1, ANU42912.1, ANU40162.1, ANU40165.1, ANU40336.1, ANU40341.2, ANU40344.1, ANU40346.1, ANU40401.1, ANU40465.1, ANU40639.1, ANU41052.1, ANU41053.1, ANU41099.1, ANU41125.1, ANU42970.1, ANU42980.1, ANU42027.2, ANU42109.2, ANU42252.2, ANU42349.1, A4U99_16395, ANU43032.1, ANU42676.1, ANU43033.1, ANU42745.1, ANU42768.1, ARE59829.1, ARE59888.1
S-layer homology domain: ANU39547.1, ANU39561.1, ANU39636.2, ANU39680.2, ANU39752.1, ANU39768.1, ANU39821.1, ANU39847.1, ANU42898.1, ANU40162.1, ANU40165.1, ANU40336.1, ANU40341.2, ANU40344.1, ANU40346.1, ANU40401.1, ANU40465.1, ANU40639.1, ANU41099.1, ANU41125.1, ANU42970.1, ANU42980.1, ANU42027.2, ANU42109.2, ANU42252.2, ANU42349.1, A4U99_16395, ANU43032.1, ANU43033.1, ANU42768.1, ARE59888.1
S-layer homology domain: ANU39561.1, ANU39636.2, ANU39680.2, ANU39752.1, ANU39768.1, ANU39847.1, ANU42898.1, ANU40162.1, ANU40165.1, ANU40336.1, ANU40341.2, ANU40344.1, ANU40346.1, ANU40401.1, ANU40465.1, ANU40639.1, ANU41099.1, ANU41125.1, ANU42970.1, ANU42980.1, ANU42027.2, ANU42109.2, ANU42349.1, A4U99_16395, ANU43032.1, ANU42768.1
S-layer homology domain: ANU39752.1, ANU39768.1, ANU39847.1, ANU42898.1, ANU40165.1, ANU40336.1, ANU40344.1, ANU40346.1, ANU40639.1, ANU41099.1, ANU41125.1, ANU42027.2, ANU42109.2, ANU42349.1, A4U99_16395, ANU43032.1, ANU42768.1
S-layer homology domain: ANU39752.1, ANU39847.1, ANU42898.1, ANU40165.1, ANU40336.1, ANU40344.1, ANU40346.1, ANU41125.1, A4U99_16395, ANU43032.1, ANU42768.1
Mixed, incl. Peptidase M15C, and Protein ubiquitination: ANU39752.1, ANU40165.1, ANU40336.1, ANU40344.1, ANU43032.1, ANU42768.1
Mixed, incl. Listeria/Bacterioides repeat, and Protein serine/threonine kinase activity: ANU39847.1, ANU42898.1, ANU40346.1, ANU41125.1, A4U99_16395
Mixed, incl. Sigma factor antagonist activity, and Metallo-beta-lactamase: ANU39768.1, ANU40639.1, ANU41099.1, ANU42027.2, ANU42109.2, ANU42349.1
Mixed, incl. Listeria-Bacteroides repeat domain (List_Bact_rpt), and Chitin binding: ANU39561.1, ANU39636.2, ANU40162.1, ANU40341.2, ANU40465.1, ANU42980.1
Mixed, incl. Protein lipidation, and Phosphodiester glycosidase: ANU39686.1, ANU40274.1, ANU40485.2, ANU40650.1, ANU41031.2, ANU41921.1, ANU42110.1, ANU42111.1, A4U99_14200, ANU42338.1
Mixed, incl. Phosphodiester glycosidase, and Peptidyl-prolyl cis-trans isomerase, PpiC-type: ANU40274.1, ANU40485.2, ANU40650.1, ANU41031.2, ANU42338.1
Mixed, incl. Suppression of autophagy, and Sister chromatid cohesion: ANU40600.1, ANU42972.1, ANU41464.1, ANU41465.1, ANU41990.1, ANU42746.1
Mixed, incl. FtsX-like permease family, and HlyD family secretion protein: ANU39828.1, ANU39829.1, ANU39830.1, ANU40270.1, ANU40271.1, ANU40272.1, ANU40273.1, ANU40337.1, ANU40338.1, ANU40339.1, ANU40340.1, A4U99_08760, ANU41155.1, ANU41156.1, ANU41157.1, ANU41263.1, ANU41760.1, ANU41761.1, ANU41763.1, ANU41764.1, ANU41844.1, ANU41845.1, ANU41846.1, ANU41847.1, ANU42808.1, ARE59794.1
Mixed, incl. HlyD family secretion protein, and MacB-like periplasmic core domain: ANU40270.1, ANU40271.1, ANU40272.1, ANU40273.1, ANU40337.1, ANU40338.1, ANU40339.1, ANU40340.1, A4U99_08760, ANU41155.1, ANU41156.1, ANU41157.1, ANU41263.1, ANU42808.1
Mixed, incl. HlyD family secretion protein, and MacB-like periplasmic core domain: A4U99_08760, ANU41155.1, ANU41156.1, ANU41157.1, ANU41263.1, ANU42808.1
Mixed, incl. FtsX-like permease family, and His Kinase A (phosphoacceptor) domain: ANU39828.1, ANU39829.1, ANU39830.1, ANU41844.1, ANU41845.1, ANU41846.1, ANU41847.1, ARE59794.1
CF(1), and CF(0): atpC, atpD, atpG, atpA-2, atpH, atpF-2, atpE, atpB-2
